L-valine degradation I

Organism: Manihot esculenta
Source: CassavaCyc enzyme list, placed on PMN pathways by enzyme name (computationally predicted pathway/genome database)

Steps:
1. L-valine + 2-oxoglutarate <=> L-glutamate + 3-methyl-2-oxobutanoate (EC 2.6.1.42; BRANCHED-CHAINAMINOTRANSFERVAL-RXN)
   no enzyme is linked to this step in the database
2. 3-methyl-2-oxobutanoate + coenzyme A + NAD+ => isobutanoyl-CoA + CO2 + NADH (EC 1.2.1.25; 1.2.1.25-RXN)
   no enzyme is linked to this step in the database
3. isobutanoyl-CoA + an oxidized electron-transfer flavoprotein + H+ => methylacrylyl-CoA + a reduced electron-transfer flavoprotein (EC 1.3.8.5; MEPROPCOA-FAD-RXN)
   no enzyme is linked to this step in the database
4. methylacrylyl-CoA + H2O => (S)-3-hydroxy-isobutanoyl-CoA (EC 4.2.1.17; METHYLACYLYLCOA-HYDROXY-RXN)
   no enzyme is linked to this step in the database
5. (S)-3-hydroxy-isobutanoyl-CoA + H2O => (S)-3-hydroxy-isobutanoate + H+ + coenzyme A (EC 3.1.2.4; 3-HYDROXYISOBUTYRYL-COA-HYDROLASE-RXN)
   enzyme: 3-hydroxyisobutyryl-CoA hydrolase, encoded by Manes.10G059000, Manes.05G051200, Manes.03G069100, Manes.16G129600, Manes.06G054600, Manes.06G055467, Manes.06G058364, Manes.06G059330, Manes.01G130500
6. (S)-3-hydroxy-isobutanoate + NAD+ => H+ + NADH + (S)-methylmalonate-semialdehyde (EC 1.1.1.31; 3-HYDROXYISOBUTYRATE-DEHYDROGENASE-RXN)
   enzyme: 3-hydroxyisobutyrate dehydrogenase, encoded by Manes.14G124021
7. (S)-methylmalonate-semialdehyde + coenzyme A + NAD+ + H2O => propanoyl-CoA + hydrogen carbonate + NADH + H+ (EC 1.2.1.27; RXN-11213)
   enzyme: methylmalonate-semialdehyde dehydrogenase, encoded by Manes.10G095800, Manes.10G095900, Manes.13G101900, Manes.07G043200
8. L-glutamate + (S)-methylmalonate-semialdehyde <=> 2-oxoglutarate + (S)-3-amino-2-methylpropanoate (EC 2.6.1.22; 2.6.1.22-RXN)
   no enzyme is linked to this step in the database
   follows step 6

Genes (14): Manes.10G059000, Manes.05G051200, Manes.03G069100, Manes.16G129600, Manes.06G054600, Manes.06G055467, Manes.06G058364, Manes.06G059330, Manes.01G130500, Manes.14G124021, Manes.10G095800, Manes.10G095900, Manes.13G101900, Manes.07G043200

Identifier: VALDEG-PWY
Pathway class: L-valine Degradation
Linked pathways: 3-methyl-2-oxobutanoate -> phosphopantothenate biosynthesis I
Evidence in the reference record: computational

Summary (from the reference record of this pathway):
In plants the branched-chain amino acids, leucine, isoleucine and valine, can be broken down. The end products of the catabolic pathways, acetyl-CoA, propionyl-CoA and acetoacetate, enter the TCA cycle to generate energy. The branched-chain amino acids promote their own degradations, but only during seed germination, senescence, or under sugar starvation. It suggests the degradation pathways provide alternative carbon sources for the plant during severe conditions. In addition, the branched-chain amino acids and their derived alpha-keto acids are cytotoxic. Thus the degradation pathways may be an important detoxification mechanism to prevent their build-up. Degradation of the three branched-chain amino acids shares the same enzymes for the initial steps. All the Arabidopsis enzymes for leucine degradation have been detected in mitochondria[PMID 14764908], suggesting a mitochondrial location of the pathway. A few later step enzymes for isoleucine and valine degradation were not detected in this organelle. Rather, they were found in peroxisomes. It is possible that the degradation of isoleucine and valine spans mitochondria and peroxisomes in Arabidopsis[PMID 14764908]. In some other plants including mung bean and sunflower, isolated peroxisomes can convert labeled branched-chain amino acids to propionyl- and acetyl-CoAs. It indicates peroxisomes could be the sole location of branched-chain amino acid degradation pathways in certain species[PMID 16666252, 16667190].
